LPS core biosynthesis in Rubripirellula lacrimiformis

Class: Bacterial outer membrane biogenesis. Proteins placed by automatic annotation (unreviewed entries).

Member: lipid IVA 3-deoxy-D-manno-octulosonic acid transferase (EC 2.4.99.12). Genes: waaA (K227x_54110, A0A517NIM2)
  lipid IVA (E. coli) + CMP-3-deoxy-beta-D-manno-octulosonate = alpha-Kdo-(2->6)-lipid IVA (E. coli) + CMP + H(+) [RHEA:28066]
